(R)-pantothenate biosynthesis in Fusarium vanettenii 77-13-4

Class: Cofactor biosynthesis. Proteins placed by automatic annotation (unreviewed entries).

Sub-pathway: (R)-pantoate from 3-methyl-2-oxobutanoate
Step 1 of 2: 3-methyl-2-oxobutanoate hydroxymethyltransferase (EC 2.1.2.11). Genes: NECHADRAFT_32780 (C7Z5B9)
  (6R)-5,10-methylene-5,6,7,8-tetrahydrofolate + 3-methyl-2-oxobutanoate + H2O = 2-dehydropantoate + (6S)-5,6,7,8-tetrahydrofolate [RHEA:11824]

Sub-pathway: (R)-pantothenate from (R)-pantoate and beta-alanine
Step 1 of 1: pantoate--beta-alanine ligase (AMP-forming) (EC 6.3.2.1). Genes: NECHADRAFT_100842 (C7Z8J9)
  (R)-pantoate + beta-alanine + ATP = (R)-pantothenate + AMP + diphosphate + H(+) [RHEA:10912]
